# Type I diabetes mellitus - Neophocaena asiaeorientalis asiaeorientalis (Yangtze finless porpoise)
KEGG pathway nasi04940
Organism: Neophocaena asiaeorientalis asiaeorientalis (Yangtze finless porpoise) (Eukaryotes > Animals > Mammals > Artiodactyla)
Genes are placed on KEGG's reference pathway by orthology. The organism may not use every step.
Class: Human Diseases > Endocrine and metabolic disease

Type I diabetes mellitus is a disease that results from autoimmune destruction of the insulin-producing beta-cells. Certain beta-cell proteins act as autoantigens after being processed by antigen-presenting cell (APC), such as macrophages and dendritic cells, and presented in a complex with MHC-II molecules on the surface of the APC. Then immunogenic signals from APC activate CD4+ T cells, predominantly of the Th1 subset. Antigen-activated Th1 cells produce IL-2 and IFNgamma. They activate macrophages and cytotoxic CD8+ T cells, and these effector cells may kill islet beta-cells by one or both of two types of mechanisms: (1) direct interactions of antigen-specific cytotoxic T cells with a beta-cell autoantigen-MHC-I complex on the beta-cell, and (2) non-specific inflammatory mediators, such as free radicals/oxidants and cytokines (IL-1, TNFalpha, TNFbeta, IFNgamma). Type I diabetes is a polygenic disease. One of the principle determining genetic factors in diabetes incidence is the inheritance of mutant MHC-II alleles. Another plausible candidate gene is the insulin gene.

Interactions and regulation (reference wiring, genes placed by orthology)
- CD80/CD86 activates CD28.
- FASLG activates FAS.

Genes
- FASLG (112391613): tumor necrosis factor ligand superfamily member 6 [K04389]
- IFNG (112394138): interferon gamma [K04687]
- CD28 (112395275): T-cell-specific surface glycoprotein CD28 [K06470]
- TNF (112395421): tumor necrosis factor [K03156]
- LTA (112395424): lymphotoxin-alpha [K05468]
- 112395459: LOW QUALITY PROTEIN: BOLA class I histocompatibility antigen, alpha chain BL3-7-like [K06751]
- 112395464: LOW QUALITY PROTEIN: BOLA class I histocompatibility antigen, alpha chain BL3-6-like [K06751]
- 112395784: receptor-type tyrosine-protein phosphatase N [K07817; EC 3.1.3.48]
- IL1B (112398981): interleukin-1 beta [K04519]
- IL1A (112398992): interleukin-1 alpha [K04383]
- FAS (112399577): tumor necrosis factor receptor superfamily member 6 isoform X1 [K04390]
- IL2 (112399755): interleukin-2 [K05429]
- INS (112402369): insulin [K04526]
- 112404980: receptor-type tyrosine-protein phosphatase N [K07817; EC 3.1.3.48]
- IL12A (112406240): interleukin-12 subunit alpha [K05406]
- 112406844: HLA class II histocompatibility antigen, DR alpha chain [K06752]
- 112406848: DLA class II histocompatibility antigen, DR-1 beta chain-like [K06752]
- 112406849: boLa class II histocompatibility antigen, DQB*0101 beta chain isoform X1 [K06752]
- 112406850: HLA class II histocompatibility antigen, DQ alpha 2 chain [K06752]
- HSPD1 (112407873): 60 kDa heat shock protein, mitochondrial [K04077; EC 5.6.1.7]
- PTPRN (112411933): receptor-type tyrosine-protein phosphatase-like N isoform X1 [K07817; EC 3.1.3.48]
- CPE (112412497): carboxypeptidase E [K01294; EC 3.4.17.10]
- 112412724: HLA class I histocompatibility antigen, B-41 alpha chain-like [K06751]
- CD80 (112412948): T-lymphocyte activation antigen CD80 isoform X1 [K05412]
- PRF1 (112413576): perforin-1 [K07818]
- GAD2 (112413671): glutamate decarboxylase 2 [K01580; EC 4.1.1.15]
- GAD1 (112413676): glutamate decarboxylase 1 isoform X1 [K01580; EC 4.1.1.15]
- 112413822: HLA class II histocompatibility antigen, DO beta chain [K06752]
- 112413938: HLA class II histocompatibility antigen, DM alpha chain isoform X1 [K06752]
- 112414040: HLA class II histocompatibility antigen, DO alpha chain-like [K06752]
- 112414069: HLA class II histocompatibility antigen, DM beta chain isoform X1 [K06752]
- ICA1 (112414584): islet cell autoantigen 1 isoform X1 [K19863]
- 112414713: H-2 class I histocompatibility antigen, Q10 alpha chain-like isoform X1 [K06751]
- IL12B (112415192): interleukin-12 subunit beta [K05425]
- 112415970: granzyme B [K01353; EC 3.4.21.79]
- 112415973: granzyme B [K01353; EC 3.4.21.79]
- CD86 (112416004): T-lymphocyte activation antigen CD86 isoform X1 [K05413]

Compounds on the reference map, across all species
Hydrogen peroxide; Nitric oxide; Superoxide

Diseases
- Type 1 diabetes mellitus (H00408)

Related pathways
- Apoptosis; T cell receptor signaling pathway
